Organism: Coffea canephora
Source: MapMan bin assignment (PLAZA 5.0)

Class I (3):
Cc00_g12240, Cc11_g02240, Cc11_g15080

Class II (5):
Cc02_g12560, Cc04_g08570, Cc05_g12650, Cc06_g02870, Cc08_g02800

Class III (2):
Cc00_g06920, Cc09_g07940

Class IV (1):
Cc00_g04900

MapMan bin: Vesicle trafficking > post-Golgi trafficking > coat protein recruiting > ARF-GTPase activation
Identifier: 22.3.2.3
Parent bin: Vesicle trafficking > post-Golgi trafficking > coat protein recruiting
Child terms with annotated genes: Vesicle trafficking > post-Golgi trafficking > coat protein recruiting > ARF-GTPase activation > class I ARF-GAP protein (3); Vesicle trafficking > post-Golgi trafficking > coat protein recruiting > ARF-GTPase activation > class II ARF-GAP protein (5); Vesicle trafficking > post-Golgi trafficking > coat protein recruiting > ARF-GTPase activation > class III ARF-GAP protein (2); Vesicle trafficking > post-Golgi trafficking > coat protein recruiting > ARF-GTPase activation > class IV ARF-GAP protein (1)
